A KEGG organism pathway
Organism: Rhinopithecus bieti (black snub-nosed monkey) (Eukaryotes > Animals > Mammals > Primates)
Derived from the reference map by orthology, which does not show that the pathway is active here.

Interactions and regulation (reference wiring, genes placed by orthology):
- L-Glutamate activates GRIA1/GRIA2/108528828 [GRIA3].
- GNAQ activates PLCB2 group (PLCB2, PLCB1, PLCB4, PLCB3).
- PLCB2 group activates Diacylglycerol and D-myo-Inositol 1,4,5-trisphosphate.
- D-myo-Inositol 1,4,5-trisphosphate activates ITPR1/ITPR2/ITPR3.
- Diacylglycerol activates PRKCA/PRKCB/PRKCG.
- PRKCA/PRKCB/PRKCG has lost its interaction with TRPC3.
- Calcium cation activates RYR1.
- ATXN2 group (ATXN2, ATXN2L, ATXN3, 108523901 [ATXN3], 108544961 [ATXN3]) activates ITPR1/ITPR2/ITPR3.
- PDYN activates GRIN1 group (GRIN1, GRIN2A, GRIN2B, GRIN2C, GRIN2D, GRIN3A, GRIN3B).
- OMA1 activates OPA1.
- PRKCA/PRKCB/PRKCG inhibits TRPC3.
- ATXN3/108523901 [ATXN3]/108544961 [ATXN3] indirectly inhibits the complex of PSMA6 group (PSMA6, PSMA2, PSMA4, PSMA8, PSMA7, PSMA5, PSMA1, PSMA3, PSMB6, PSMB7, PSMB3, PSMB2, PSMB5, PSMB1, PSMB4, 108518216 [PSMB6], 108515681 [PSMB5]) + PSMC2 group (PSMC2, PSMC1, PSMC4, PSMC6, PSMC3, PSMC5, PSMD2, PSMD1, PSMD3, PSMD9, PSMD12, PSMD11, PSMD6, PSMD7, PSMD13, PSMD4, PSMD14, PSMD8, ADRM1, SEM1).
- The complex of ERN1 + TRAF2 activates MAP3K5.
- MAP3K5 activates MAPK9/MAPK10/MAPK8.
- ATXN1L/ATXN1/108514577 [ATXN1] inhibits KAT5.
- The complex of KAT5 + RORA has lost its interaction with ITPR1, ATP2A3/ATP2A1/ATP2A2, TRPC3 and SLC1A6.
- ATXN3/108523901 [ATXN3]/108544961 [ATXN3] has lost its interaction with BECN2/BECN1.
- PUM1/PUM2 has lost its interaction with ATXN1L/ATXN1/108514577 [ATXN1].
- MTOR inhibits ULK1/ULK2/108540897 [ULK2] by phosphorylation.
- PIK3C3 activates 1-Phosphatidyl-1D-myo-inositol 3-phosphate.
- 1-Phosphatidyl-1D-myo-inositol 3-phosphate activates WIPI1/WIPI2.
- ATG2B/ATG2A binds WIPI1/WIPI2.
- TBPL2/TBPL1/TBP has lost its interaction with XBP1 and MYOD1.
- TBPL2/TBPL1/TBP inhibits RBPJ/RBPJL, SP1, GTF2B and NFYA.
- RELN activates VLDLR.
- VLDLR binds DAB1.
- DAB1 activates PIK3CA group (PIK3CA, PIK3CD, PIK3CB, PIK3R2, PIK3R3, PIK3R1).
- PIK3CA group activates AKT3/AKT1/AKT2.

Genes:
- PIK3C3 (108537659): phosphatidylinositol 3-kinase catalytic subunit type 3 [K00914; EC 2.7.1.137]
- PIK3CA (108532960): LOW QUALITY PROTEIN: phosphatidylinositol 4,5-bisphosphate 3-kinase catalytic subunit alpha isoform [K00922; EC 2.7.1.153]
- PIK3CD (108539355): phosphatidylinositol 4,5-bisphosphate 3-kinase catalytic subunit delta isoform isoform X1 [K00922; EC 2.7.1.153]
- PIK3CB (108544591): LOW QUALITY PROTEIN: phosphatidylinositol 4,5-bisphosphate 3-kinase catalytic subunit beta isoform [K00922; EC 2.7.1.153]
- PIK3R2 (108534276): phosphatidylinositol 3-kinase regulatory subunit beta [K02649]
- PIK3R3 (108535636): phosphatidylinositol 3-kinase regulatory subunit gamma isoform X1 [K02649]
- PIK3R1 (108541175): phosphatidylinositol 3-kinase regulatory subunit alpha isoform X1 [K02649]
- PRKCA (108517746): protein kinase C alpha type [K02677; EC 2.7.11.13]
- PSMA1 (108535520): proteasome subunit alpha type-1 [K02725; EC 3.4.25.1]
- PSMA2 (108522730): proteasome subunit alpha type-2 [K02726; EC 3.4.25.1]
- PSMA3 (108529724): proteasome subunit alpha type-3 [K02727; EC 3.4.25.1]
- PSMA4 (108537975): proteasome subunit alpha type-4 isoform X1 [K02728; EC 3.4.25.1]
- PSMA5 (108519637): proteasome subunit alpha type-5 isoform X1 [K02729; EC 3.4.25.1]
- PSMA6 (108519614): proteasome subunit alpha type-6 isoform X1 [K02730; EC 3.4.25.1]
- PSMA8 (108520537): proteasome subunit alpha type-7-like isoform X1 [K02731; EC 3.4.25.1]
- PSMA7 (108535266): LOW QUALITY PROTEIN: proteasome subunit alpha type-7 [K02731; EC 3.4.25.1]
- PSMB1 (108541286): proteasome subunit beta type-1 [K02732; EC 3.4.25.1]
- PSMB2 (108537259): proteasome subunit beta type-2 isoform X1 [K02734; EC 3.4.25.1]
- PSMB3 (108533955): proteasome subunit beta type-3 [K02735; EC 3.4.25.1]
- PSMB4 (108533229): proteasome subunit beta type-4 [K02736; EC 3.4.25.1]
- 108515681: proteasome subunit beta type-5 [K02737; EC 3.4.25.1]
- PSMB5 (108523600): LOW QUALITY PROTEIN: proteasome subunit beta type-5 [K02737; EC 3.4.25.1]
- 108518216: proteasome subunit beta type-6 [K02738; EC 3.4.25.1]
- PSMB6 (108524844): LOW QUALITY PROTEIN: proteasome subunit beta type-6 [K02738; EC 3.4.25.1]
- PSMB7 (108531375): proteasome subunit beta type-7 isoform X1 [K02739; EC 3.4.25.1]
- PSMD2 (108525031): 26S proteasome non-ATPase regulatory subunit 2 [K03028]
- PSMD4 (108533239): 26S proteasome non-ATPase regulatory subunit 4 isoform X1 [K03029]
- PSMD14 (108517714): LOW QUALITY PROTEIN: 26S proteasome non-ATPase regulatory subunit 14 [K03030]
- PSMD8 (108539077): 26S proteasome non-ATPase regulatory subunit 8 [K03031]
- PSMD1 (108538318): LOW QUALITY PROTEIN: 26S proteasome non-ATPase regulatory subunit 1 [K03032]
- PSMD3 (108527793): 26S proteasome non-ATPase regulatory subunit 3 [K03033]
- PSMD12 (108517733): 26S proteasome non-ATPase regulatory subunit 12 [K03035]
- PSMD11 (108541378): 26S proteasome non-ATPase regulatory subunit 11 isoform X1 [K03036]
- PSMD6 (108531525): 26S proteasome non-ATPase regulatory subunit 6 isoform X1 [K03037]
- PSMD7 (108514539): 26S proteasome non-ATPase regulatory subunit 7 [K03038]
- PSMD13 (108537987): 26S proteasome non-ATPase regulatory subunit 13 [K03039]
- PSMC2 (108515543): 26S protease regulatory subunit 7 [K03061]
- PSMC1 (108535903): 26S protease regulatory subunit 4 [K03062]
- PSMC4 (108539058): 26S protease regulatory subunit 6B [K03063]
- PSMC6 (108513654): 26S protease regulatory subunit 10B [K03064]
- PSMC3 (108516314): 26S protease regulatory subunit 6A [K03065]
- PSMC5 (108536276): 26S protease regulatory subunit 8 isoform X1 [K03066]
- TBPL2 (108530671): TATA box-binding protein-like protein 2 [K03120]
- TBPL1 (108531832): TATA box-binding protein-like protein 1 [K03120]
- TBP (108541285): TATA-box-binding protein [K03120]
- GTF2B (108514587): transcription initiation factor IIB [K03124]
- TRAF2 (108542901): TNF receptor-associated factor 2 isoform X1 [K03173; EC 2.3.2.27]
- CACNA1A (108544091): voltage-dependent P/Q-type calcium channel subunit alpha-1A [K04344]
- MAP3K5 (108522968): mitogen-activated protein kinase kinase kinase 5 [K04426; EC 2.7.11.25]
- MAPK9 (108517508): mitogen-activated protein kinase 9 isoform X1 [K04440; EC 2.7.11.24]
- MAPK10 (108521141): mitogen-activated protein kinase 10 isoform X1 [K04440; EC 2.7.11.24]
- MAPK8 (108537794): mitogen-activated protein kinase 8 [K04440; EC 2.7.11.24]
- AKT3 (108512498): RAC-gamma serine/threonine-protein kinase [K04456; EC 2.7.11.1]
- AKT1 (108521880): LOW QUALITY PROTEIN: RAC-alpha serine/threonine-protein kinase [K04456; EC 2.7.11.1]
- AKT2 (108539069): RAC-beta serine/threonine-protein kinase isoform X1 [K04456; EC 2.7.11.1]
- GNAQ (108542641): guanine nucleotide-binding protein G(q) subunit alpha isoform X1 [K04634]
- SP1 (108521535): transcription factor Sp1 [K04684]
- 108525920: potassium voltage-gated channel subfamily C member 3 [K04889]
- KCNC3 (108535768): LOW QUALITY PROTEIN: potassium voltage-gated channel subfamily C member 3 [K04889]
- KCND3 (108528090): potassium voltage-gated channel subfamily D member 3 isoform X1 [K04893]
- ITPR1 (108528737): inositol 1,4,5-trisphosphate receptor type 1 isoform X1 [K04958]
- ITPR2 (108523739): LOW QUALITY PROTEIN: inositol 1,4,5-trisphosphate receptor type 2 [K04959]
- ITPR3 (108516255): inositol 1,4,5-trisphosphate receptor type 3 [K04960]
- RYR1 (108538989): ryanodine receptor 1 [K04961]
- TRPC3 (108515603): short transient receptor potential channel 3 isoform X1 [K04966]
- GRIA1 (108532018): LOW QUALITY PROTEIN: glutamate receptor 1 [K05197]
- GRIA2 (108529017): glutamate receptor 2 isoform X1 [K05198]
- 108528828: LOW QUALITY PROTEIN: glutamate receptor 3-like [K05199]
- GRIN1 (108542864): glutamate receptor ionotropic, NMDA 1 isoform X1 [K05208]
- GRIN2A (108541249): glutamate receptor ionotropic, NMDA 2A isoform X1 [K05209]
- GRIN2B (108530279): glutamate receptor ionotropic, NMDA 2B [K05210]
- GRIN2C (108537403): glutamate receptor ionotropic, NMDA 2C isoform X1 [K05211]
- GRIN2D (108523108): glutamate receptor ionotropic, NMDA 2D [K05212]
- GRIN3A (108537157): glutamate receptor ionotropic, NMDA 3A isoform X1 [K05213]
- GRIN3B (108537879): LOW QUALITY PROTEIN: glutamate receptor ionotropic, NMDA 3B [K05214]
- SLC1A6 (108523078): excitatory amino acid transporter 4 [K05617]
- ATP2A3 (108520719): sarcoplasmic/endoplasmic reticulum calcium ATPase 3 isoform X1 [K05853; EC 7.2.2.10]
- ATP2A1 (108523688): sarcoplasmic/endoplasmic reticulum calcium ATPase 1 [K05853; EC 7.2.2.10]
- ATP2A2 (108534362): sarcoplasmic/endoplasmic reticulum calcium ATPase 2 [K05853; EC 7.2.2.10]
- PLCB2 (108526885): 1-phosphatidylinositol 4,5-bisphosphate phosphodiesterase beta-2 isoform X1 [K05858; EC 3.1.4.11]
- PLCB1 (108527553): 1-phosphatidylinositol 4,5-bisphosphate phosphodiesterase beta-1 [K05858; EC 3.1.4.11]
- PLCB4 (108527564): 1-phosphatidylinositol 4,5-bisphosphate phosphodiesterase beta-4 isoform X1 [K05858; EC 3.1.4.11]
- PLCB3 (108542252): 1-phosphatidylinositol 4,5-bisphosphate phosphodiesterase beta-3 [K05858; EC 3.1.4.11]
- VDAC1 (108529563): voltage-dependent anion-selective channel protein 1 isoform X1 [K05862]
- 108512004: ADP/ATP translocase 2 [K05863]
- SLC25A4 (108515615): ADP/ATP translocase 1 [K05863]
- 108518758: ADP/ATP translocase 2-like [K05863]
- SLC25A6 (108520942): ADP/ATP translocase 3 isoform X1 [K05863]
- 108529787: ADP/ATP translocase 3-like [K05863]
- 108535888: LOW QUALITY PROTEIN: calcium-binding mitochondrial carrier SAL1-like [K05863]
- SLC25A31 (108538574): ADP/ATP translocase 4 [K05863]
- RBPJ (108515219): recombining binding protein suppressor of hairless [K06053]
- RBPJL (108533362): recombining binding protein suppressor of hairless-like protein isoform X1 [K06053]
- RELN (108515151): reelin [K06249; EC 3.4.21.-]
- ADRM1 (108535274): proteasomal ubiquitin receptor ADRM1 isoform X1 [K06691]
- PSMD9 (108523391): 26S proteasome non-ATPase regulatory subunit 9 isoform X1 [K06693]
- MTOR (108539366): serine/threonine-protein kinase mTOR isoform X1 [K07203; EC 2.7.11.1]
- NFYA (108528378): nuclear transcription factor Y subunit alpha isoform X1 [K08064]
- ULK2 (108521945): serine/threonine-protein kinase ULK2 isoform X1 [K08269; EC 2.7.11.1]
- 108540897: serine/threonine-protein kinase ULK2-like [K08269; EC 2.7.11.1]
- ATG13 (108521955): autophagy-related protein 13 isoform X1 [K08331]
- PIK3R4 (108522247): phosphoinositide 3-kinase regulatory subunit 4 [K08333; EC 2.7.11.1]
- BECN2 (108512516): beclin-2 [K08334]
- BECN1 (108526772): beclin-1 isoform X1 [K08334]
- RORA (108523788): nuclear receptor ROR-alpha [K08532]
- 108523439: cytochrome c [K08738]
- CYCS (108524009): cytochrome c [K08738]
- 108524923: cytochrome c [K08738]
- 108530087: cytochrome c [K08738]
- 108532915: cytochrome c [K08738]
- 108533297: cytochrome c [K08738]
- 108535521: cytochrome c [K08738]
- 108536287: cytochrome c [K08738]
- 108538827: cytochrome c [K08738]
- ERN1 (108536259): serine/threonine-protein kinase/endoribonuclease IRE1 [K08852; EC 2.7.11.1, 3.1.26.-]
- AFG3L2 (108515746): AFG3 family protein [K08956; EC 3.4.24.-]
- 108529018: AFG3 family protein [K08956; EC 3.4.24.-]
- XBP1 (108517565): LOW QUALITY PROTEIN: X-box-binding protein 1 [K09027]
- MYOD1 (108528147): myoblast determination protein 1 [K09064]
- PPIF (108524230): peptidyl-prolyl cis-trans isomerase F, mitochondrial [K09565; EC 5.2.1.8]
- SEM1 (108513536): 26S proteasome complex subunit DSS1 isoform X1 [K10881]
- KAT5 (108518700): histone acetyltransferase KAT5 isoform X1 [K11304; EC 2.3.1.48]
- ATXN3 (108519113): LOW QUALITY PROTEIN: ataxin-3 [K11863; EC 3.4.22.-]
- 108523901: ataxin-3 [K11863; EC 3.4.22.-]
- 108544961: ataxin-3 [K11863; EC 3.4.22.-]
- NOP56 (108529986): nucleolar protein 56 [K14564]
- VDAC2 (108529513): voltage-dependent anion-selective channel protein 2 [K15040]
- VDAC3 (108540717): voltage-dependent anion-selective channel protein 3 isoform X1 [K15041]
- PDYN (108529978): proenkephalin-B [K15840]
- OPA1 (108530499): dynamin-like 120 kDa protein, mitochondrial isoform X1 [K17079; EC 3.6.5.5]
- RB1CC1 (108526927): LOW QUALITY PROTEIN: RB1-inducible coiled-coil protein 1 [K17589]
- TWNK (108515144): twinkle protein, mitochondrial isoform X1 [K17680; EC 5.6.2.3]
- ATG14 (108530670): beclin 1-associated autophagy-related key regulator [K17889]
- ATG2B (108519131): LOW QUALITY PROTEIN: autophagy-related protein 2 homolog B [K17906]
- ATG2A (108543000): autophagy-related protein 2 homolog A isoform X1 [K17906]
- WIPI1 (108523042): WD repeat domain phosphoinositide-interacting protein 1 isoform X1 [K17908]
- WIPI2 (108530419): WD repeat domain phosphoinositide-interacting protein 2 isoform X1 [K17908]
- PUM1 (108518574): pumilio RNA-binding family [K17943]
- PUM2 (108543045): pumilio RNA-binding family [K17943]
- ATXN10 (108514520): ataxin-10 [K19323]
- PRKCB (108538857): protein kinase C beta type [K19662; EC 2.7.11.13]
- PRKCG (108529452): protein kinase C gamma type [K19663; EC 2.7.11.13]
- ATG101 (108521610): autophagy-related protein 101 [K19730]
- VLDLR (108520968): very low-density lipoprotein receptor [K20053]
- DAB1 (108532928): disabled homolog 1 [K20054]
- CIC (108513892): LOW QUALITY PROTEIN: protein capicua homolog [K20225]
- MCU (108516879): calcium uniporter protein, mitochondrial [K20858]
- 108525730: nuclear receptor-binding factor 2 [K21246]
- NRBF2 (108533156): nuclear receptor-binding factor 2 isoform X1 [K21246]
- ULK1 (108527503): serine/threonine-protein kinase ULK1 isoform X1 [K21357; EC 2.7.11.1]
- OMA1 (108532926): metalloendopeptidase OMA1, mitochondrial [K23010; EC 3.4.24.-]
- 108514577: ataxin-1 [K23616]
- ATXN1L (108529163): ataxin-1-like [K23616]
- ATXN1 (108538793): ataxin-1 [K23616]
- ATXN2 (108512237): LOW QUALITY PROTEIN: ataxin-2 [K23625]
- ATXN2L (108523670): LOW QUALITY PROTEIN: ataxin-2-like protein [K23625]
- FGF14 (108521669): fibroblast growth factor 14 isoform X1 [K23920]
- SPTBN2 (108518666): spectrin beta chain, non-erythrocytic 2 isoform X1 [K23932]

The pathway described above: Spinocerebellar ataxia - Rhinopithecus bieti (black snub-nosed monkey)
KEGG pathway rbb05017
Class: Human Diseases > Neurodegenerative disease

The autosomal dominant spinocerebellar ataxias (SCAs) are a group of progressive neurodegenerative diseases characterised by loss of balance and motor coordination due to the primary dysfunction of the cerebellum. Compelling evidence points to major aetiological roles for transcriptional dysregulation, protein aggregation and clearance, autophagy, the ubiquitin-proteasome system, alterations of calcium homeostasis, mitochondria defects, toxic RNA gain-of-function mechanisms and eventual cell death with apoptotic features of neurons during SCA disease progression.
